CDP-diacylglycerol biosynthesis in Puccinia striiformis f. sp. tritici PST-78

Class: Phospholipid metabolism. Proteins placed by automatic annotation (unreviewed entries).

Sub-pathway: CDP-diacylglycerol from sn-glycerol 3-phosphate
Step 3 of 3: phosphatidate cytidylyltransferase (EC 2.7.7.41). Genes: PSTG_09043 (A0A0L0VEL5)
  a 1,2-diacyl-sn-glycero-3-phosphate + CTP + H(+) = a CDP-1,2-diacyl-sn-glycerol + diphosphate [RHEA:16229]

Not placed at a step:
Other members. Genes: PSTG_08307 (A0A0L0VGH1), PSTG_08308 (A0A0L0VGL9)
